One subsystem of Hypericibacter-adhaerens (paromita98/RECONSTRUCTION-OF-GENOME-SCALE-METABOLIC-MODEL), a genome-scale metabolic model of Hypericibacter adhaerens: 10 reactions.

1. 10-Formyltetrahydrofolate:L-glutamate ligase (ADP-forming), EC 6.3.2.12
   ATP + L-Glutamate + 10-Formyltetrahydrofolate -> Phosphate + H+ + ADP + 10-Formyl-THF-L-glutamate  (cytosol)

2. 2-amino-4-hydroxy-6-hydroxymethyl-7,8-dihydropteridine:4-aminobenzoate 2-amino-4-hydroxydihydropteridine-6-methenyltransferase, EC 2.5.1.15
   ABEE + 6-hydroxymethyl dihydropterin -> H2O + Dihydropteroate  (cytosol)

3. 7,8-dihydropteroate:L-glutamate ligase (ADP-forming), EC 6.3.2.12
   ATP + L-Glutamate + Dihydropteroate -> Phosphate + H+ + ADP + Dihydrofolate  (cytosol)

4. 5,6,7,8-Tetrahydrofolate:NAD+ oxidoreductase, EC 1.5.1.3, 1.5.1.4
   NAD + Tetrahydrofolate <-> H+ + NADH + Dihydrofolate  (cytosol)

5. 5,6,7,8-Tetrahydrofolate:NADP+ oxidoreductase, EC 1.5.1.3, 1.5.1.4
   NADP + Tetrahydrofolate <-> H+ + NADPH + Dihydrofolate  (cytosol)

6. Dihydrofolate:NAD+ oxidoreductase, EC 1.5.1.3, 1.5.1.4
   NAD + Dihydrofolate <-> H+ + NADH + Folate  (cytosol)

7. Dihydrofolate:NADP+ oxidoreductase, EC 1.5.1.3, 1.5.1.4
   H+ + NADPH + Folate -> NADP + Dihydrofolate  (cytosol)

8. 5,6,7,8-tetrahydrofolate:NADP+ oxidoreductase, EC 1.5.1.3, 1.5.1.4
   2 H+ + 2 NADPH + Folate -> 2 NADP + Tetrahydrofolate  (cytosol)

9. 5,6,7,8-Tetrahydrofolate:NAD+ oxidoreductase, EC 1.5.1.3, 1.5.1.4
   2 H+ + 2 NADH + Folate -> 2 NAD + Tetrahydrofolate  (cytosol)

10. 2-amino-4-hydroxy-6-hydroxymethyl-7,8-dihydropteridine-diphosphate:4-aminobenzoate 2-amino-4-hydroxydihydropteridine-6-methenyltransferase, EC 2.5.1.15
   ABEE + 2-Amino-4-hydroxy-6-hydroxymethyl-7-8-dihydropteridinediphosphate -> PPi + H+ + Dihydropteroate  (cytosol)

Subsystem: tetrahydrofolate biosynthesis